MapMan bin: Protein modification > phosphorylation > CAMK protein kinase superfamily > protein kinase (GRIK)
Species: Oryza sativa ssp. japonica
Database: MapMan bin assignment (PLAZA 5.0)
Identifier: 18.4.5.9
Parent bin: Protein modification > phosphorylation > CAMK protein kinase superfamily

Genes assigned to this bin (1):
- LOC4333884 (serine/threonine-protein kinase GRIK1)
